Pathway: D-Amino acid metabolism - Thioclava electrotropha
KEGG pathway tec00470
Organism: Thioclava electrotropha (Prokaryotes > Bacteria > Alphaproteobacteria > Thioclava)
Genes are placed on KEGG's reference pathway by orthology. The organism may not use every step.
Class: Metabolism > Metabolism of other amino acids

## Reactions
* 2,5-Dioxopentanoate => 2-Oxoglutarate. 2,5-Dioxopentanoate + NADP+ + H2O <=> 2-Oxoglutarate + NADPH + H+ (R00264, EC 1.2.1.26). Catalysed by 2,5-dioxopentanoate dehydrogenase: AKL02_003685, AKL02_014735.
* D-Ornithine <=> 5-Amino-2-oxopentanoic acid. D-Ornithine + 2-Oxo acid <=> 5-Amino-2-oxopentanoic acid + D-Amino acid (R02459, EC 2.6.1.21). Catalysed by D-alanine transaminase: AKL02_016900.
* D-Arginine <=> 5-Guanidino-2-oxopentanoate. D-Arginine + 2-Oxo acid <=> 5-Guanidino-2-oxopentanoate + D-Amino acid (R02924, EC 2.6.1.21). Catalysed by D-alanine transaminase: AKL02_016900.
* L-Alanine <=> D-Alanine (R00401, EC 5.1.1.1). Catalysed by alanine racemase: alr (AKL02_011140).
* D-Alanine <=> Pyruvate. D-Alanine + 2-Oxoglutarate <=> Pyruvate + D-Glutamate (R01148, EC 2.6.1.21). Catalysed by D-alanine transaminase: AKL02_016900.
* D-Alanine => D-Alanyl-D-alanine. ATP + 2 D-Alanine <=> ADP + Orthophosphate + D-Alanyl-D-alanine (R01150, EC 6.3.2.4). Catalysed by D-alanine-D-alanine ligase: AKL02_013215.
* D-Alanine <=> Pyruvate. D-Amino acid + Pyruvate <=> 2-Oxo acid + D-Alanine (R01344, EC 2.6.1.21). Catalysed by D-alanine transaminase: AKL02_016900.
* D-Glutamine => D-Glutamate. D-Glutamine + H2O <=> D-Glutamate + Ammonia (R01579, EC 3.5.1.2). Catalysed by phosphoribosylformylglycinamidine synthase subunit PurQ / glutaminase: purQ (AKL02_007615).
* D-Glutamate => UDP-N-acetylmuramoyl-L-alanyl-D-glutamate. ATP + UDP-N-acetylmuramoyl-L-alanine + D-Glutamate <=> ADP + Orthophosphate + UDP-N-acetylmuramoyl-L-alanyl-D-glutamate (R02783, EC 6.3.2.9). Catalysed by UDP-N-acetylmuramoylalanine--D-glutamate ligase: AKL02_007010.
* D-Glutamate => N-Acetyl-D-glutamate. D-Glutamate + Acetyl-CoA <=> N-Acetyl-D-glutamate + CoA (R13096, EC 2.3.1.-). Catalysed by D-glutamate N-acetyltransferase: AKL02_016910.
* N-Acetyl-D-glutamate <=> N-Acetyl-L-glutamate (R13097, EC 5.1.1.25). Catalysed by L-Ala-D/L-Glu epimerase / N-acetyl-D-glutamate racemase: AKL02_016905.
* L-Glutamate <=> D-Glutamate (R00260, EC 5.1.1.3). Catalysed by glutamate racemase: murI (AKL02_001940).
* D-Phenylalanine => Phenylpyruvate. D-Phenylalanine + H2O + Quinone <=> Phenylpyruvate + Ammonia + Hydroquinone (R01374, EC 1.4.5.1). Catalysed by D-amino-acid dehydrogenase: AKL02_007145.
* D-Phenylalanine <=> Phenylpyruvate. D-Phenylalanine + 2-Oxoglutarate <=> Phenylpyruvate + D-Glutamate (R01582, EC 2.6.1.21). Catalysed by D-alanine transaminase: AKL02_016900.
* LL-2,6-Diaminoheptanedioate <=> meso-2,6-Diaminoheptanedioate (R02735, EC 5.1.1.7). Catalysed by diaminopimelate epimerase: AKL02_000780.
* meso-2,6-Diaminoheptanedioate => L-Lysine. meso-2,6-Diaminoheptanedioate <=> L-Lysine + CO2 (R00451, EC 4.1.1.20). Catalysed by diaminopimelate decarboxylase: lysA (AKL02_016965).
* D-Lysine => 6-Amino-2-oxohexanoate. D-Lysine + 2-Oxo acid <=> 6-Amino-2-oxohexanoate + D-Amino acid (R02851, EC 2.6.1.21). Catalysed by D-alanine transaminase: AKL02_016900.
